16bestgem Chordaria linearis: gluconeogenesis I
Organism: Chordaria linearis
12 reactions and 67 genes.

reaction | equation | compartment | EC | gene rule | PMID
1.1.1.39-RXN: (S)-Malate:NADP+ oxidoreductase(oxaloacetate-decarboxylating) | (S)-malate + NAD+ -> NADH + pyruvate + CO2 | cytosol | - | (C_linearis_contig13_2552_1) or (C_linearis_contig40_10235_1) or (C_linearis_contig1_16_1) or (C_linearis_contig38_9452_1) | -
2PGADEHYDRAT-RXN: 2-Phospho-D-glycerate hydro-lyase | 2-phospho-D-glycerate <-> phosphoenolpyruvate + H2O | cytosol | - | (C_linearis_contig8_15537_1) or (C_linearis_contig4_9927_1) or (C_linearis_contig3_7690_1) or (C_linearis_contig39_9694_1) | -
PEPCARBOXYKIN-RXN: ATP:oxaloacetate carboxy-lyase (transphosphorylating) | oxaloacetate + ATP <-> CO2 + phosphoenolpyruvate + ADP | cytosol | - | C_linearis_contig2_4872_1 | -
3PGAREARR-RXN: 2-Phospho-D-glycerate 2,3-phosphomutase | 2-phospho-D-glycerate <-> 3-phospho-D-glycerate | cytosol | - | (C_linearis_contig24_6142_1) or (C_linearis_contig26_6646_1) or (C_linearis_contig114_1610_1) or (C_linearis_contig1_301_1) or (C_linearis_contig10_484_1) or (C_linearis_contig54_12383_1) or (C_linearis_contig107_1011_1) or (C_linearis_contig63_13582_1) or (C_linearis_contig16_3623_1) or (C_linearis_contig13_2477_1) or (C_linearis_contig1_301_1 and C_linearis_contig62_13539_1) | -
PHOSGLYPHOS-RXN: ATP:3-phospho-D-glycerate 1-phosphotransferase | 3-phospho-D-glycerate + ATP <-> 3-phospho-D-glyceroyl phosphate + ADP | cytosol | - | (C_linearis_contig21_5452_1) or (C_linearis_contig13_2517_1 and C_linearis_contig22_5732_1) or (C_linearis_contig9_16535_1) or (C_linearis_contig22_5732_1) or (C_linearis_contig38_9527_1) or (C_linearis_contig11_1207_1) or (C_linearis_contig42_10473_1) or (C_linearis_contig13_2517_1) or (C_linearis_contig13_2325_1) or (C_linearis_contig21_5452_1 and C_linearis_contig3_7616_1) | -
GAPOXNPHOSPHN-RXN: D-Glyceraldehyde-3-phosphate:NAD+ oxidoreductase(phosphorylating) | D-glyceraldehyde 3-phosphate + phosphate + NAD+ <-> H+ + 3-phospho-D-glyceroyl phosphate + NADH | cytosol | - | (C_linearis_contig21_5318_1) or (C_linearis_contig117_1703_1) or (C_linearis_contig67_14014_1) or (C_linearis_contig15_3184_1) or (C_linearis_contig90_16784_1) or (C_linearis_contig2_4982_1) or (C_linearis_contig67_14014_1 and C_linearis_contig117_1703_1) or (C_linearis_contig66_13932_1) | -
F16ALDOLASE-RXN: 1,6-Diphosphofructose aldolase | β-D-fructofuranose 1,6-bisphosphate <-> D-glyceraldehyde 3-phosphate + glycerone phosphate | cytosol | - | (C_linearis_contig13_2305_1) or (C_linearis_contig14_2883_1) or (C_linearis_contig23_5938_1) or (C_linearis_contig51_12003_1) or (C_linearis_contig59_12941_1) or (C_linearis_contig19_4463_1) or (C_linearis_contig24_6160_1) or (C_linearis_contig42_10508_1) or (C_linearis_contig20_5055_1) or (C_linearis_contig42_10508_1 and C_linearis_contig24_6160_1) or (C_linearis_contig89_16410_1) or (C_linearis_contig40_10126_1) | -
TRIOSEPISOMERIZATION-RXN: D-Glyceraldehyde-3-phosphate ketol-isomerase | D-glyceraldehyde 3-phosphate <-> glycerone phosphate | cytosol | - | (C_linearis_contig67_14014_1) or (C_linearis_contig106_990_1) or (C_linearis_contig66_13932_1) or (C_linearis_contig21_5452_1) | -
F16BDEPHOS-RXN: fructose 1,6-bisphosphate 1-phosphatase | β-D-fructofuranose 1,6-bisphosphate + H2O -> β-D-fructofuranose 6-phosphate + phosphate | cytosol | - | (C_linearis_contig15_3287_1) or (C_linearis_contig6_13192_1) or (C_linearis_contig30_8169_1) or (C_linearis_contig87_16325_1) or (C_linearis_contig8_15609_1) or (C_linearis_contig22_5661_1) or (C_linearis_contig47_11156_1) or (C_linearis_contig49_11435_1) or (C_linearis_contig30_8169_1 and C_linearis_contig15_3287_1) | -
PGLUCISOM-RXN: beta-D-Glucose 6-phosphate ketol-isomerase | α-D-glucose 6-phosphate <-> β-D-fructofuranose 6-phosphate | cytosol | - | (C_linearis_contig20_5061_1) or (C_linearis_contig2_4957_1) or (C_linearis_contig38_9451_1) or (C_linearis_contig38_9451_1 and C_linearis_contig20_5061_1) or (C_linearis_contig2_4729_1) | -
MALATE-DEH-RXN: (S)-malate:NAD+ oxidoreductase | (S)-malate + NAD+ <-> oxaloacetate + NADH + H+ | cytosol | - | (C_linearis_contig24_6061_1) or (C_linearis_contig64_13756_1) or (C_linearis_contig82_16009_1) or (C_linearis_contig23_5840_1) or (C_linearis_contig82_16009_1 and C_linearis_contig41_10354_1) or (C_linearis_contig2_4854_1) or (C_linearis_contig41_10354_1) | -
MALIC-NADP-RXN: (S)-Malate:NADP+ oxidoreductase(oxaloacetate-decarboxylating) | (S)-malate + NADP+ -> pyruvate + CO2 + NADPH | cytosol | - | (C_linearis_contig1_16_1) or (C_linearis_contig13_2552_1) or (C_linearis_contig52_12142_1) or (C_linearis_contig40_10235_1) or (C_linearis_contig38_9452_1) | -